MapMan bin: Redox homeostasis > enzymatic reactive oxygen scavenging
Species: Daucus carota
Database: MapMan bin assignment (PLAZA 5.0)
Identifier: 10.2
Parent bin: Redox homeostasis
Child terms with annotated genes: Redox homeostasis > enzymatic reactive oxygen scavenging > superoxide dismutase activities (10); Redox homeostasis > enzymatic reactive oxygen scavenging > catalase (6); Redox homeostasis > enzymatic reactive oxygen scavenging > glutathione peroxidase (12)

Redox homeostasis > enzymatic reactive oxygen scavenging > superoxide dismutase activities (10):
- DCAR_006775
- DCAR_030571
- DCAR_018066
- DCAR_017048
- DCAR_019807
- DCAR_002436
- DCAR_015506
- DCAR_003297
- DCAR_002604
- DCAR_010472

Redox homeostasis > enzymatic reactive oxygen scavenging > catalase (6):
DCAR_016777 DCAR_013925 DCAR_022934 DCAR_013924 DCAR_009536 DCAR_016776

Redox homeostasis > enzymatic reactive oxygen scavenging > glutathione peroxidase (12):
DCAR_000608, DCAR_001333, DCAR_002751, DCAR_004642, DCAR_004643, DCAR_006745, DCAR_008403, DCAR_009708, DCAR_012460, DCAR_023833, DCAR_024916, DCAR_024917
